AGORA2 Flavobacterium cucumis DSM 18830: Purine catabolism
Organism: Flavobacterium cucumis DSM 18830
8 reactions and 7 genes.

1. 5aizc decarboxylase (5AIZCDC), EC 4.1.1.21
   5-amino-1-(5-phospho-D-ribosyl)imidazole-4-carboxylate + proton → 5-amino-1-(5-phospho-D-ribosyl)imidazole + Carbon dioxide  (cytosol)
   Genes: (BUE95_RS08560 and BUE95_RS08555) or BUE95_RS08555 or BUE95_RS08560

2. 5-Nucleotidase (IMP) (NTD11), EC 3.1.3.5, 3.1.3.99
   Water + IMP → Inosine + hydrogenphosphate  (cytosol)
   Genes: BUE95_RS06270 or BUE95_RS06265

3. Purine-Nucleoside Phosphorylase (Inosine) (PUNP5), EC 2.4.2.1, 2.4.2.15
   Inosine + hydrogenphosphate ⇌ Hypoxanthine + alpha-D-Ribose 1-phosphate  (cytosol)
   Genes: BUE95_RS12020 or BUE95_RS00170

4. Purine-Nucleoside Phosphorylase (Deoxyinosine) (PUNP6), EC 2.4.2.1, 2.4.2.4
   Deoxyinosine + hydrogenphosphate ⇌ 2-Deoxy-D-ribose 1-phosphate + Hypoxanthine  (cytosol)
   Genes: BUE95_RS12020 or BUE95_RS00170

5. Purine-Nucleoside Phosphorylase (Deoxyadenosine) (PUNP2), EC 2.4.2.1
   2-deoxyadenosine + hydrogenphosphate ⇌ 2-Deoxy-D-ribose 1-phosphate + Adenine  (cytosol)
   Genes: BUE95_RS12020 or BUE95_RS00170

6. Purine-Nucleoside Phosphorylase (Deoxyguanosine) (PUNP4), EC 2.4.2.1, 2.4.2.4
   Deoxyguanosine + hydrogenphosphate ⇌ 2-Deoxy-D-ribose 1-phosphate + Guanine  (cytosol)
   Genes: BUE95_RS00170 or BUE95_RS12020

7. Purine-Nucleoside Phosphorylase (Guanosine) (PUNP3), EC 2.4.2.1, 2.4.2.15
   Guanosine + hydrogenphosphate ⇌ Guanine + alpha-D-Ribose 1-phosphate  (cytosol)
   Genes: BUE95_RS00170 or BUE95_RS12020

8. Xanthine phosphoribosyltransferase, reversible (XPPTr), EC 2.4.2.22, 2.4.2.8
   Diphosphate + Xanthosine 5-phosphate ⇌ 5-Phospho-alpha-D-ribose 1-diphosphate + Xanthine  (cytosol)
   Genes: BUE95_RS08545

Genes: BUE95_RS08560, BUE95_RS08555, BUE95_RS06270, BUE95_RS06265, BUE95_RS12020, BUE95_RS00170, BUE95_RS08545